# RNA biosynthesis > RNA polymerase II-dependent transcription > transcription elongation > PAF1C transcription initiation and elongation complex > component CDC73/PHP

Organism: Oryza sativa ssp. japonica
Source: MapMan bin assignment (PLAZA 5.0)

Genes assigned to this bin (1):
- LOC4333654 (protein CDC73 homolog)

Identifier: 15.3.5.1.5
Parent bin: RNA biosynthesis > RNA polymerase II-dependent transcription > transcription elongation > PAF1C transcription initiation and elongation complex
